A KEGG organism pathway
Organism: Halodesulfurarchaeum formicicum HTSR1 (Prokaryotes > Archaea > Methanobacteriota > Halodesulfurarchaeum)
Projected from a reference pathway through KEGG orthologs, so not all of it need apply to this organism.

[Reaction sequence 1]
Step 1: L-Serine => O-Acetyl-L-serine. L-Serine + Acetyl-CoA <=> O-Acetyl-L-serine + CoA (R00586, EC 2.3.1.30). Catalysed by serine O-acetyltransferase: HTSR_0237.
Step 2: O-Acetyl-L-serine + Hydrogen sulfide => L-Cysteine. O-Acetyl-L-serine + Hydrogen sulfide <=> L-Cysteine + Acetate (R00897, EC 2.5.1.47). Catalysed by cysteine synthase: cysK (HTSR_1258), cysK2 (HTSR_1625).

[Further reactions]
* 3'-Phosphoadenylyl sulfate => Sulfite. Thioredoxin + 3'-Phosphoadenylyl sulfate <=> Thioredoxin disulfide + Sulfite + Adenosine 3',5'-bisphosphate (R02021, EC 1.8.4.8). Catalysed by phosphoadenosine phosphosulfate reductase: HTSR_0964.
* Thiosulfate => Tetrathionate. 2 Thiosulfate + Decylubiquinone <=> Tetrathionate + Decylubiquinol (R07177, EC 1.8.5.2). Catalysed by thiosulfate dehydrogenase (quinone) large subunit: HTSR_0719.
* Thiosulfate => Sulfate. Thiosulfate + 5 H2O + 8 Ferricytochrome c <=> 2 Sulfate + 8 Ferrocytochrome c + 10 H+ (R10151). Catalysed by S-sulfosulfanyl-L-cysteine sulfohydrolase: HTSR_0708.
* Hydrogen sulfide => Polysulfide. n Hydrogen sulfide + n Quinone <=> Polysulfide + n Hydroquinone (R10152, EC 1.8.5.4). Catalysed by sulfide:quinone oxidoreductase: fadH2 (HTSR_2023), HTSR_1647.
* Sulfite => Sulfate. Sulfite + Quinone + H2O <=> Sulfate + Hydroquinone (R11487, EC 1.8.5.6). Catalysed by sulfite dehydrogenase (quinone) subunit SoeA: HTSR_0627; sulfite dehydrogenase (quinone) subunit SoeB: HTSR_1346.
* Dimethyl sulfoxide => Dimethyl sulfide. Dimethyl sulfide + Menaquinone + H2O <=> Dimethyl sulfoxide + Menaquinol (R09501, EC 1.8.5.3). Catalysed by dimethyl sulfoxide reductase iron-sulfur subunit: HTSR_0516; dimethyl sulfoxide reductase membrane subunit: HTSR_0515, HTSR_0425; anaerobic dimethyl sulfoxide reductase subunit A: HTSR_0517, HTSR_0423.
* Thiosulfate => Sulfite. Thiosulfate + Cyanide ion <=> Sulfite + Thiocyanate (R01931, EC 2.8.1.1). Catalysed by thiosulfate/3-mercaptopyruvate sulfurtransferase: sseA (HTSR_1348).
* Thiosulfate <=> Hydrogen sulfide + Sulfite. Thiosulfate + Menaquinol <=> Sulfite + Hydrogen sulfide + Menaquinone (R10149, EC 1.8.5.5). Catalysed by thiosulfate reductase / polysulfide reductase chain A: HTSR_1661.
* L-Homoserine => O-Succinyl-L-homoserine. Succinyl-CoA + L-Homoserine <=> CoA + O-Succinyl-L-homoserine (R01777, EC 2.3.1.46). Catalysed by homoserine O-acetyltransferase/O-succinyltransferase: metX (HTSR_2059).

[Other genes on the map]
* HTSR_1851: ABC-type nitrate/sulfonate/bicarbonate transport system, periplasmic component [K15553]
* HTSR_0918: sulfonate ABC transporter periplasmic substrate-binding protein [K15553]
* HTSR_1852: ABC-type nitrate/sulfonate/bicarbonate transport system, permease component [K15554]
* HTSR_0920: sulfonate ABC transporter permease [K15554]
* HTSR_1853: ABC-type nitrate/sulfonate/bicarbonate transport system, ATPase component [K15555; EC 7.6.2.14]
* HTSR_0921: sulfonate ABC transporter ATP-binding protein [K15555; EC 7.6.2.14]

Name of this pathway: Sulfur metabolism - Halodesulfurarchaeum formicicum HTSR1
KEGG pathway halh00920
Class: Metabolism > Energy metabolism

[Modules complete in this genome]
* Cysteine biosynthesis, serine => cysteine (M00021)
